Organism: Vaccinium macrocarpon
Source: MapMan bin assignment (PLAZA 5.0)

Genes assigned to this bin (1):
- vmacro13690

MapMan bin: Polyamine metabolism > polyamine degradation > FAD-dependent polyamine oxidase activities > cytosolic polyamine oxidase (PAO1)
Identifier: 8.5.2.1
Parent bin: Polyamine metabolism > polyamine degradation > FAD-dependent polyamine oxidase activities
